Organism: Caldicellulosiruptor saccharolyticus DSM 8903, genome GCF_000016545.1 (Clostridia); 3 of 4 orthologous groups of one pathway present.

- ProB, Glutamate 5-kinase (COG0263; EC 2.7.2.11): CSAC_RS08630 (WP_011917228.1, 268 aa)
  L-glutamate + ATP = L-glutamyl 5-phosphate + ADP
- ProA, Gamma-glutamyl phosphate reductase (COG0014; EC 1.2.1.41): CSAC_RS08635 (WP_011917229.1, 419 aa)
  L-glutamate 5-semialdehyde + phosphate + NADP(+) = L-glutamyl 5-phosphate + NADPH + H(+)
- ProC, Pyrroline-5-carboxylate reductase (COG0345; EC 1.5.1.2): CSAC_RS09610 (WP_011917423.1, 260 aa)
  (1) L-proline + NAD(+) = (S)-1-pyrroline-5-carboxylate + NADH + 2 H(+). (2) L-proline + NADP(+) = (S)-1-pyrroline-5-carboxylate + NADPH + 2 H(+)
Not found in this genome: OCDMu (COG2423)

Pathway or system: Proline biosynthesis.
